Butanoate metabolism - Methanolobus psychrophilus
KEGG pathway mpy00650
Organism: Methanolobus psychrophilus (Prokaryotes > Archaea > Methanobacteriota > Methanolobus)
Genes are placed on KEGG's reference pathway by orthology. The organism may not use every step.
Class: Metabolism > Carbohydrate metabolism

## Reactions
  Acetyl-CoA <=> Acetoacetyl-CoA. 2 Acetyl-CoA <=> CoA + Acetoacetyl-CoA (R00238, EC 2.3.1.9). Catalysed by acetyl-CoA C-acetyltransferase: Mpsy_1639.
  Acetoacetyl-CoA + Acetyl-CoA => (S)-3-Hydroxy-3-methylglutaryl-CoA. (S)-3-Hydroxy-3-methylglutaryl-CoA + CoA <=> Acetyl-CoA + H2O + Acetoacetyl-CoA (R01978, EC 2.3.3.10). Catalysed by hydroxymethylglutaryl-CoA synthase: Mpsy_1638.
  Pyruvate => (S)-2-Acetolactate. (S)-2-Acetolactate + CO2 <=> 2 Pyruvate (R00226, EC 2.2.1.6). Catalysed by acetolactate synthase I/II/III large subunit: Mpsy_0437, Mpsy_0754, Mpsy_1667; acetolactate synthase I/III small subunit: Mpsy_0755.
  (S)-2-Acetolactate => (R)-Acetoin. (S)-2-Acetolactate <=> (R)-Acetoin + CO2 (R02948, EC 4.1.1.5). Catalysed by acetolactate decarboxylase: Mpsy_0051.
  Pyruvate => Acetyl-CoA. 2 Reduced ferredoxin + Acetyl-CoA + CO2 + 2 H+ <=> 2 Oxidized ferredoxin + Pyruvate + CoA (R01196, EC 1.2.7.1, 1.2.7.11). Catalysed by pyruvate ferredoxin oxidoreductase alpha subunit: Mpsy_1765; pyruvate ferredoxin oxidoreductase beta subunit: Mpsy_1764; pyruvate ferredoxin oxidoreductase delta subunit: Mpsy_1766; pyruvate ferredoxin oxidoreductase gamma subunit: Mpsy_1767; 2-oxoglutarate/2-oxoacid ferredoxin oxidoreductase subunit alpha: Mpsy_2769; 2-oxoglutarate/2-oxoacid ferredoxin oxidoreductase subunit beta: Mpsy_2770.

## Compounds on the reference map, across all species
Pyruvate; Acetyl-CoA; L-Glutamate; 2-Oxoglutarate; Succinate; Succinyl-CoA; Fumarate; Methanol; Butanoyl-CoA; Acetoacetate; Acetone; Succinate semialdehyde; Butanoic acid; Acetoacetyl-CoA; 4-Aminobutanoate; (S)-3-Hydroxy-3-methylglutaryl-CoA; (R)-Malate; Diacetyl; (R)-Acetoin; Crotonoyl-CoA; 4-Hydroxybutanoic acid; (R)-3-Hydroxybutanoate; (S)-3-Hydroxybutanoyl-CoA; Maleic acid; Butanal; (S)-Acetoin; Propan-2-ol; Vinylacetyl-CoA; Glutaconyl-1-CoA; Butanoylphosphate; 2-Hydroxyglutarate; (R,R)-Butane-2,3-diol; (S,S)-Butane-2,3-diol; 2-Hydroxyglutaryl-CoA; (R)-3-Hydroxybutanoyl-CoA; (R)-3-((R)-3-Hydroxybutanoyloxy)butanoate; (S)-2-Acetolactate; 1-Butanol; Poly-beta-hydroxybutyrate; 3-Butynoate; 3-Butyn-1-al; 3-Butyn-1-ol; 4-Hydroxybutyryl-CoA; Methyl acetate; meso-2,3-Butanediol; Propane; Butane

## Related pathways
  Glycolysis / Gluconeogenesis; Citrate cycle (TCA cycle); Alanine, aspartate and glutamate metabolism; Arginine and proline metabolism; Pyruvate metabolism; Vitamin B6 metabolism
